Lysosome - Grimontia kaedaensis
KEGG pathway gkd04142
Organism: Grimontia kaedaensis (Prokaryotes > Bacteria > other Gammaproteobacteria > Grimontia)
The steps and any description are KEGG's general ones. This genome's genes are matched to them by orthology.
Class: Cellular Processes > Transport and catabolism

## Genes
* K6Q96_14870: glycosyl hydrolase [K01201; EC 3.2.1.45]
* K6Q96_04885: carbohydate-binding domain-containing protein [K12373; EC 3.2.1.52]
* K6Q96_14470: beta-N-acetylhexosaminidase [K12373; EC 3.2.1.52]
* K6Q96_14490: carbohydate-binding domain-containing protein [K12373; EC 3.2.1.52]
* K6Q96_03725: glycoside hydrolase family 2 protein [K01192; EC 3.2.1.25]
